Organism: Cupriavidus taiwanensis LMG 19424. Proteins placed by automatic annotation (unreviewed entries).

Sub-pathway: chorismate from D-erythrose 4-phosphate and phosphoenolpyruvate
Step 1 of 7: 3-deoxy-7-phosphoheptulonate synthase (EC 2.5.1.54). Genes: aroG (RALTA_A1102, B3R435)
  D-erythrose 4-phosphate + phosphoenolpyruvate + H2O = 7-phospho-2-dehydro-3-deoxy-D-arabino-heptonate + phosphate [RHEA:14717]
Step 3 of 7: 3-dehydroquinate dehydratase (EC 4.2.1.10). Genes: aroQ (RALTA_A2645, B3R6U0)
  3-dehydroquinate = 3-dehydroshikimate + H2O [RHEA:21096]
Step 5 of 7: shikimate kinase (EC 2.7.1.71). Genes: aroK (RALTA_A1324, B3R4Q0), aroK (RALTA_A2894, B3R7B9), aroK (RALTA_B1614, B3RBD4)
  shikimate + ATP = 3-phosphoshikimate + ADP + H(+) [RHEA:13121]
Step 7 of 7: chorismate synthase (EC 4.2.3.5). Genes: aroC (RALTA_A1229, B3R4K3)
  5-O-(1-carboxyvinyl)-3-phosphoshikimate = chorismate + phosphate [RHEA:21020]

Pathway: chorismate biosynthesis (metabolic intermediate biosynthesis) in Cupriavidus taiwanensis LMG 19424.
